(R)-pantothenate biosynthesis in Prauserella rugosa

Class: Cofactor biosynthesis. Proteins placed by automatic annotation (unreviewed entries).

Sub-pathway: (R)-pantoate from 3-methyl-2-oxobutanoate
Step 1 of 2: 3-methyl-2-oxobutanoate hydroxymethyltransferase (EC 2.1.2.11). Genes: panB (JD82_04448, A0A660CGU2)
  (6R)-5,10-methylene-5,6,7,8-tetrahydrofolate + 3-methyl-2-oxobutanoate + H2O = 2-dehydropantoate + (6S)-5,6,7,8-tetrahydrofolate [RHEA:11824]
Step 2 of 2: 2-dehydropantoate 2-reductase (EC 1.1.1.169). Genes: JD82_03818 (A0A660CJA2)
  (R)-pantoate + NADP(+) = 2-dehydropantoate + NADPH + H(+) [RHEA:16233]

Sub-pathway: beta-alanine from L-aspartate
Step 1 of 1: aspartate 1-decarboxylase (EC 4.1.1.11). Genes: panD (JD82_02999, A0A660CJF9)
  L-aspartate + H(+) = beta-alanine + CO2 [RHEA:19497]

Sub-pathway: (R)-pantothenate from (R)-pantoate and beta-alanine
Step 1 of 1: pantoate--beta-alanine ligase (AMP-forming) (EC 6.3.2.1). Genes: panC (JD82_03000, A0A660CCV3)
  (R)-pantoate + beta-alanine + ATP = (R)-pantothenate + AMP + diphosphate + H(+) [RHEA:10912]
